Gluconeogenesis in Dyadobacter jiangsuensis

Class: Carbohydrate biosynthesis. Proteins placed by automatic annotation (unreviewed entries).

Member: glucose-6-phosphate isomerase (EC 5.3.1.9). Genes: pgi (CLV60_114200, A0A2P8FRP9)
  alpha-D-glucose 6-phosphate = beta-D-fructose 6-phosphate [RHEA:11816]
Member: triose-phosphate isomerase (EC 5.3.1.1). Genes: tpiA (CLV60_12415, A0A2P8FEW5)
  D-glyceraldehyde 3-phosphate = dihydroxyacetone phosphate [RHEA:18585]
